Organism: Actinoplanes utahensis. Proteins placed by automatic annotation (unreviewed entries).

Member: phosphate acyltransferase (EC 2.3.1.274). Genes: plsX (MB27_22995, A0A0A6UMF6)
  a fatty acyl-[ACP] + phosphate = an acyl phosphate + holo-[ACP] [RHEA:42292]
Other members. Genes: MB27_42160 (A0A0A6UD72), MB27_36410 (A0A0A6UDF7)

Pathway: phospholipid metabolism (lipid metabolism) in Actinoplanes utahensis.
